ZC2HC1B
Organism: Homo sapiens
Evidence: text mining, prediction, high-throughput screens or automatic expansion of pathway diagrams; not curated as such by hand
Identifier: Q5TFG8
Protein name: Zinc finger C2HC domain-containing protein 1B

Text-mined or predicted regulation:
- Transcription factors without a cited paper, each regulates transcription of ZC2HC1B: CTCF, EGR1, FOXA1, HNF4A, TFAP2C [PAZAR, DoRothEA confidence D]

Intercellular roles and location: intracellular